Organism: Dyadobacter fermentans DSM 18053. Proteins placed by automatic annotation (unreviewed entries).

Sub-pathway: GMP from XMP (L-Gln route)
Step 1 of 1: GMP synthase (glutamine-hydrolyzing) (EC 6.3.5.2). Genes: guaA (Dfer_2697, C6W3D6)
  XMP + L-glutamine + ATP + H2O = GMP + L-glutamate + AMP + diphosphate + 2 H(+) [RHEA:11680]

Pathway: GMP biosynthesis (purine metabolism) in Dyadobacter fermentans DSM 18053.
